FAD biosynthesis in Ehrlichia ruminantium str. Welgevonden

Class: Cofactor biosynthesis. Proteins placed by automatic annotation (unreviewed entries).

Sub-pathway: FAD from FMN
Step 1 of 1: FAD synthase (EC 2.7.7.2); riboflavin kinase (EC 2.7.1.26). Genes: ribF (ERWE_CDS_08610, A0A0H3M6V1)
  FMN + ATP + H(+) = FAD + diphosphate [RHEA:17237]
  riboflavin + ATP = FMN + ADP + H(+) [RHEA:14357]
